# Fructose and mannose metabolism - Acinetobacter baumannii MDR-TJ
KEGG pathway abr00051
Organism: Acinetobacter baumannii MDR-TJ (Prokaryotes > Bacteria > other Gammaproteobacteria > Acinetobacter)
Derived from the reference map by orthology, which does not show that the pathway is active here.
Class: Metabolism > Carbohydrate metabolism

Reactions
* D-Mannose 6-phosphate <=> D-Mannose 1-phosphate (R01818, EC 5.4.2.8). Catalysed by phosphomannomutase: ABTJ_03743; phosphomannomutase / phosphoglucomutase: ABTJ_02925.
* D-Fructose 1,6-bisphosphate => D-Fructose 6-phosphate. D-Fructose 1,6-bisphosphate + H2O <=> D-Fructose 6-phosphate + Orthophosphate (R00762, EC 3.1.3.11). Catalysed by fructose-1,6-bisphosphatase I: ABTJ_00876.
* D-Fructose 1,6-bisphosphate <=> D-Glyceraldehyde 3-phosphate. D-Fructose 1,6-bisphosphate <=> Glycerone phosphate + D-Glyceraldehyde 3-phosphate (R01068, EC 4.1.2.13). Catalysed by fructose-bisphosphate aldolase, class II: ABTJ_02116.
* D-Glyceraldehyde 3-phosphate <=> Glycerone phosphate (R01015, EC 5.3.1.1). Catalysed by triosephosphate isomerase (TIM): ABTJ_03444.
* D-Fructose 1-phosphate <=> Glycerone phosphate + D-Glyceraldehyde (R02568, EC 4.1.2.13). Catalysed by fructose-bisphosphate aldolase, class II: ABTJ_02116.
* D-Fructose 1-phosphate => D-Fructose 1,6-bisphosphate. ATP + D-Fructose 1-phosphate <=> ADP + D-Fructose 1,6-bisphosphate (R13203, EC 2.7.1.56). Catalysed by 1-phosphofructokinase: ABTJ_01648.
* D-Fructose => D-Fructose 1-phosphate. Protein N(pi)-phospho-L-histidine + D-Fructose <=> Protein histidine + D-Fructose 1-phosphate (R03232, EC 2.7.1.202). Catalysed by fructose PTS system EIIBC or EIIC component: ABTJ_01647.
* L-Fuculose 1-phosphate => (S)-Lactaldehyde + Glycerone phosphate. L-Fuculose 1-phosphate <=> Glycerone phosphate + (S)-Lactaldehyde (R02262, EC 4.1.2.17). Catalysed by L-fuculose-phosphate aldolase: ABTJ_03600.
